One subsystem of EMBL GEMs Rhodococcus triatomae BKS 15 14, a genome-scale metabolic model of Rhodococcus triatomae BKS 15 14: 3 reactions and 9 genes.
The model file names no subsystems; reactions are grouped by the subsystem or pathway that their identifiers have in BiGG, VMH, KEGG or MetaCyc, so a group may be only a fragment of its pathway.

1. Acetyl-CoA synthase (propionate), EC 6.2.1.17
   ATP + CoA + Propionate (n-C3:0) => AMP + Propanoyl-CoA + Diphosphate  (cytosol)
   Genes: WP_007529619.1 or WP_007531830.1 or WP_007534503.1

2. Propionyl-CoA carboxylase, EC 6.4.1.3
   ATP + Bicarbonate + Propanoyl-CoA => ADP + H+ + (S)-Methylmalonyl-CoA + Phosphate  (cytosol)
   Genes: (WP_007531693.1 and WP_007531695.1) or (WP_007531693.1 and WP_007538058.1) or (WP_007531695.1 and WP_007531819.1) or (WP_007535189.1 and WP_043807696.1)

3. (S)-Methylmalonate semialdehyde:NAD+ oxidoreductase (CoA-propanoylating), EC 1.2.1.27
   CoA + NAD+ + (S)-Methylmalonate semialdehyde => CO2 + NADH + Propanoyl-CoA  (cytosol)

Genes: WP_007529619.1, WP_007531830.1, WP_007534503.1, WP_007531693.1, WP_007531695.1, WP_007538058.1, WP_007531819.1, WP_007535189.1, WP_043807696.1

Subsystem: Propanoate metabolism